L-alanine degradation via transaminase pathway in Torulaspora delbrueckii

Class: Amino-acid degradation. Proteins placed by automatic annotation (unreviewed entries).

Other members. Genes: TDEL0F03900 (TDEL_0F03900, G8ZX57)
